Regulon: LOC103864461 targets
Species: Brassica rapa
Database: PlantRegMap

Genes with the motif in their promoter (1138):
TRNAS-GCU, LOC103856210, LOC103863379, TRNAK-CUU, LOC103863457, LOC103871842, LOC103873582, LOC103865146, LOC103846518, LOC103846877, LOC103832722, LOC103852133, LOC103829555, LOC103851516, LOC103866753, LOC103831557, LOC103859810, LOC103829021, LOC103848315, LOC103838157, LOC103839772, LOC103851207, LOC103830689, LOC103842160, LOC103852224,
LOC103860503, LOC103827839, LOC103842868, LOC103869493, LOC103868546, LOC103841175, LOC103836241, LOC103865029, LOC103845570, LOC103840662, LOC103827975, LOC103831614, LOC103844089, LOC103843689, LOC103843044, LOC103837734, LOC103837122, LOC103855869, LOC103831353, LOC103831798, LOC103854172, LOC103857326, LOC103869628, LOC103869477, LOC103844939,
LOC103842558, LOC103861282, LOC103858351, LOC103829946, LOC103836983, LOC103861968, LOC103853103, LOC103827711, LOC103839937, LOC103860987, LOC103837261, LOC103845921, LOC103832658, LOC103838316, LOC103838494, LOC103855932, LOC103837914, LOC103860110, LOC103832486, LOC103854519, LOC103871873, LOC103852463, LOC103863467, LOC103862849, LOC103860676,
LOC103839483, LOC103842470, LOC103862309, LOC103866137, LOC103863856, LOC103827607, LOC103863880, LOC103839739, LOC103837300, LOC103841495, LOC103839608, LOC103857366, LOC103859224, LOC103835056, LOC103848916, LOC103831899, LOC103835904, LOC103827994, LOC103856448, LOC103850676, LOC103844670, LOC103854006, LOC103866649, LOC103843189, LOC103857852,
LOC103855737, LOC103832123, LOC103866348, LOC103872035, LOC103861808, LOC103866314, LOC103858862, LOC103860408, LOC103869249, LOC103843347, LOC103838413, LOC103860318, LOC103828136, LOC103865251, LOC103860063, LOC103855738, LOC103852677, LOC103850750, LOC103847348, LOC103836988, LOC103856609, LOC103875264, LOC103841302, LOC103843034, LOC103843966,
LOC103860101, LOC103867904, LOC103864793, LOC103854501, LOC103855992, LOC103858090, LOC103841882, LOC103833294, LOC103844798, LOC103854120, LOC103859493, LOC103831914, LOC103842301, LOC103828900, LOC103872950, LOC103848716, LOC103872714, LOC103830899, LOC103868152, LOC103875106, LOC103839381, LOC103856316, LOC103830477, LOC103834269, LOC103867059,
LOC103848923, LOC103829058, LOC103867820, LOC103873254, LOC103835741, LOC103866102, LOC103839321, LOC103830436, LOC103856566, LOC103842862, LOC103859933, LOC103843209, LOC103853556, LOC103853897, LOC103869499, LOC103850304, LOC103834187, LOC103859683, LOC103839182, LOC103831365, LOC103870517, LOC103844032, LOC103874808, LOC103855398, TRNAR-ACG,
LOC103865713, LOC103858437, LOC103867625, LOC103841799, LOC103849086, LOC103843245, LOC103859060, LOC103857957, LOC103831611, LOC103829227, LOC103848419, LOC103860830, LOC103859298, LOC103840638, LOC103870516, LOC103852631, LOC103850658, LOC103868300, LOC103842742, LOC103829262, LOC103840664, LOC103860026, LOC103850294, LOC103832655, LOC103841553,
LOC103872175, LOC103852559, LOC103829846, LOC103831555, LOC103858321, LOC103837355, LOC103836036, LOC103863534, LOC103831099, LOC103838983, LOC103851934, LOC103868664, LOC103843693, LOC103848964, LOC103828084, LOC103864004, LOC103838206, LOC103843493, LOC103875289, TRNAS-AGA, LOC103868106, LOC103868405, LOC103872000, LOC103850639, LOC103843761,
LOC103858611, LOC103837829, LOC103829983, LOC103849166, LOC103837659, LOC103863413, LOC103849623, LOC103853356, LOC103834053, LOC103853185, LOC103873260, LOC103867852, LOC103832562, LOC103862055, LOC103837240, LOC103832857, LOC103844111, LOC103873309, LOC103843310, LOC103844158, LOC103851497, LOC103842789, LOC103838169, LOC103839619, LOC103871255,
LOC103831901, LOC103847477, LOC103829190, LOC103871392, LOC103846143, LOC103861363, LOC103831187, LOC103841941, LOC103873831, LOC103836326, LOC103861046, LOC103845513, LOC103849548, LOC103828930, LOC103846324, LOC103858009, LOC103828846, LOC103850258, LOC103841735, LOC103843387, LOC103864054, LOC103833534, LOC103850121, LOC103845900, LOC103868158,
LOC103843870, LOC103855558, LOC103839670, LOC103846922, LOC103863803, LOC103844552, LOC103849881, LOC103829565, LOC103847460, LOC103860192, LOC103860861, LOC103852198, LOC103846411, LOC103838823, LOC103848584, LOC103870827, LOC103851870, LOC103851521, LOC103865686, LOC103853464, LOC103844781, TRNAG-UCC, LOC103867399, LOC103864194, LOC103866332,
LOC103838034, LOC103829346, LOC103843037, LOC103837917, LOC103837614, LOC103854953, LOC103869172, LOC103871343, LOC103859175, LOC103847004, LOC103844592, LOC103840754, LOC103843974, LOC103837305, LOC103856390, LOC103842643, LOC103843466, LOC103836587, LOC103835408, LOC103873937, LOC103872480, LOC103857559, LOC103864792, LOC103863503, LOC103872566,
LOC103849023, LOC103870283, LOC103835849, LOC103854503, LOC103870545, LOC103830053, LOC103827831, LOC103843972, LOC103869333, LOC103833650, LOC103852367, LOC103866918, LOC103871770, LOC103836850, LOC103869251, LOC103833627, LOC103856808, LOC103850823, LOC103860029, LOC103857131, LOC103874309, LOC103832320, LOC103828696, LOC103841936, LOC103844958,
LOC103852318, LOC103859499, LOC103862456, LOC103846398, LOC103852760, LOC103852857, LOC103863886, LOC103856551, LOC103842740, LOC103859016, LOC103866625, LOC103874283, LOC103873370, LOC103871229, LOC103867460, LOC103843922, LOC103858782, LOC103834278, LOC103844288, LOC103851577, LOC103860512, LOC103857597, LOC103867686, LOC103859548, LOC103853633,
LOC103859934, LOC103844193, LOC103873129, LOC103863956, LOC103848520, LOC103860568, LOC103855850, LOC103853594, LOC103852866, LOC103854284, LOC103847106, LOC103853559, TRNAP-AGG, LOC103837941, LOC103832494, LOC103860137, LOC103865691, LOC103832031, LOC103859209, LOC103873938, LOC103831827, LOC103867182, LOC103843559, LOC103830571, LOC103850462,
LOC103840631, LOC103836054, LOC103865707, LOC103865792, LOC103857257, LOC103855670, LOC103841680, LOC103842073, LOC103866025, LOC103835337, LOC103834808, LOC103840725, LOC103873971, LOC103865745, LOC103863411, LOC103853836, LOC103865420, LOC103855182, LOC103860247, LOC103865726, LOC103866106, LOC103864579, LOC103869374, LOC103838996, LOC103858760,
LOC103838532, LOC103847463, LOC103831678, LOC103839193, LOC103871966, LOC103869211, LOC103837682, LOC103835279, LOC103851975, LOC103843206, LOC103849638, LOC103834508, LOC103872550, LOC103872451, LOC103871829, LOC103844168, LOC103863665, LOC103830612, LOC103842198, LOC103852387, LOC103849555, LOC103859894, LOC103858368, LOC103835328, LOC103853782,
LOC103843240, LOC103854904, LOC103832485, LOC103834662, LOC103868063, LOC103833952, LOC103870018, LOC103870423, LOC103856873, LOC103847415, LOC103833932, LOC103833787, LOC103874556, LOC103860478, LOC103866317, LOC103856149, LOC103845070, LOC103842576, LOC103854882, LOC103859616, LOC103841494, LOC103832861, LOC103829921, LOC103855299, LOC103860481,
LOC103860120, LOC103846676, LOC103865759, LOC103866495, LOC103851032, LOC103851287, LOC103871251, LOC103847101, LOC103834742, LOC103842739, LOC103837909, LOC103844690, LOC103840502, LOC103845739, LOC103842322, LOC103869563, LOC103874284, LOC103836950, LOC103871472, LOC103857596, LOC103840678, LOC103843351, LOC103873828, LOC103859690, LOC103856737,
LOC103853910, LOC103870024, LOC103872813, LOC103851265, LOC103828610, LOC103832587, LOC103844388, LOC103843534, LOC103831333, LOC103833658, LOC103840304, LOC103865862, LOC103839918, LOC103873914, LOC103858132, LOC103855577, LOC103830810, LOC103834091, LOC103855985, LOC103870954, LOC103839142, LOC103857914, TRNAE-CUC, LOC103847331, LOC103829128,
LOC103832144, LOC103867576, LOC103834594, LOC103867583, LOC103835584, LOC103844859, LOC103837012, LOC103874441, LOC103849903, LOC103855225, LOC103836451, LOC103844785, LOC103835070, LOC103850405, LOC103839854, LOC103850794, LOC103833548, LOC103833313, LOC103841957, LOC103845896, LOC103836130, LOC103844449, LOC103838160, LOC103853146, LOC103870060,
LOC103830352, LOC103857073, LOC103832449, LOC103838330, LOC103828592, LOC103850297, LOC103861435, LOC103855717, LOC103841199, LOC103869537, LOC103856615, LOC103829020, LOC103865123, LOC103851658, LOC103841056, LOC103854954, LOC103841010, LOC103855158, LOC103863165, LOC103845227, LOC103837703, LOC103854533, LOC103872348, LOC103850879, LOC103866451,
LOC103833563, TRNAI-AAU, LOC103868077, LOC103862536, LOC103858152, LOC103873204, LOC103867875, LOC103860096, LOC103829112, LOC103831240, LOC103873945, LOC103847574, LOC103850049, LOC103854806, LOC103833999, LOC103862893, LOC103866773, LOC103846182, LOC103842500, LOC103830393, LOC103873667, LOC103845160, LOC103852483, LOC103871126, LOC103860604,
LOC103835252, LOC103852733, LOC103844583, LOC103847604, LOC103839976, LOC103868144, LOC103860330, LOC103843969, LOC103865822, LOC103830104, LOC103861992, LOC103860094, LOC103869910, LOC103853577, LOC103828977, LOC103858016, LOC103840422, LOC103875265, LOC103838237, LOC103837915, LOC103863031, LOC103847251, LOC103850410, LOC103843046, LOC103874087,
LOC103859225, LOC103851662, LOC103859431, LOC103851293, LOC103836389, LOC103872374, LOC103831670, LOC103842896, LOC103864097, LOC103847805, LOC103855043, LOC103863284, LOC103857193, LOC103861304, LOC103866191, LOC103840900, LOC103861341, LOC103857881, LOC103866561, LOC103844858, LOC103829559, LOC103843554, LOC103867876, LOC103842173, LOC103850115,
LOC103850908, LOC103845032, LOC103841409, LOC103859556, LOC103858496, LOC103866566, LOC103867496, LOC103832725, LOC103830278, LOC103838012, LOC103848606, LOC103836015, LOC103863289, LOC103857664, LOC103842978, LOC103837163, LOC103841301, LOC103857939, LOC103871235, LOC103831024, LOC103831892, LOC103870636, LOC103858176, LOC103861758, LOC103871617,
LOC103841290, LOC103854537, LOC103861829, LOC103873597, LOC103869324, LOC103846160, LOC103849379, LOC103842376, LOC103859210, LOC103873118, LOC103871768, LOC103857525, LOC103840056, LOC103838101, LOC103836037, LOC103844048, LOC103861973, LOC103840639, LOC103852804, LOC103856845, LOC103859299, LOC103839517, LOC103867773, LOC103866624, LOC103846522,
LOC103867881, LOC103863138, LOC103869710, LOC103873369, LOC103859920, LOC103874578, LOC103857449, LOC103869391, LOC103842251, LOC103862190, LOC103852661, LOC103857384, LOC103841834, LOC103874136, LOC103833628, LOC103830734, LOC103828394, LOC103864104, LOC103831910, LOC103872198, LOC103827597, LOC103841489, LOC103854932, LOC103868631, LOC103873120,
LOC103874866, LOC103834992, LOC103859684, LOC103864449, LOC103832924, LOC103856798, LOC103870315, LOC103838022, LOC103866736, LOC103851820, LOC103873253, LOC103859014, LOC103829855, LOC103868771, LOC103852979, LOC103833543, LOC103872647, LOC103870114, LOC103830860, LOC103833256, LOC103834273, LOC103850535, LOC103872671, TRNAN-GUU, LOC103849104,
LOC103845124, LOC103868722, LOC103860975, LOC103842806, LOC103855228, LOC103860703, LOC103864966, LOC103858885, LOC103830725, LOC103874209, LOC103854180, LOC103852887, LOC103842645, LOC103837182, LOC103843462, LOC103873836, LOC103861896, LOC103842380, LOC103830271, LOC103856835, LOC103868838, LOC103857620, LOC103871157, LOC103859762, LOC103846549,
LOC103857982, LOC103834950, LOC103852679, LOC103874770, LOC103864073, LOC103860864, LOC103842607, LOC103834974, LOC103856805, LOC103860109, LOC103860563, LOC103867230, LOC103870367, LOC103860043, LOC103854752, LOC103857487, TRNAP-UGG, LOC103871908, LOC103832248, LOC103834616, LOC103837920, LOC103834629, LOC103861667, LOC103861299, LOC103863395,
LOC103841071, LOC103857811, LOC103834051, LOC103837721, LOC103867080, LOC103874104, LOC103838646, LOC103838747, LOC103859555, LOC103858183, LOC103855884, LOC103840941, LOC103861988, LOC103840734, LOC103861372, LOC103841805, LOC103856575, LOC103842865, LOC103844460, LOC103858101, LOC103854532, LOC103830950, LOC103832723, LOC103838571, LOC103833100,
LOC103832384, LOC103835981, LOC103868531, LOC103863872, LOC103867758, LOC103840666, LOC103844160, LOC103854897, LOC103833314, LOC103851607, LOC103848881, LOC103837798, LOC103830561, LOC103859340, LOC103865250, LOC103846271, LOC103855005, LOC103870683, LOC103859850, LOC103832153, LOC103833196, LOC103872322, LOC103854320, LOC103859207, LOC103875185,
LOC103839173, LOC103850399, LOC103847455, LOC103849383, LOC103857515, LOC103853361, LOC103855779, LOC103851321, LOC103835159, LOC103869513, LOC103829909, LOC103865176, LOC103835036, LOC103834272, LOC103870218, LOC103829554, LOC103844208, LOC103837642, LOC103863708, LOC103859200, LOC103867989, LOC103862711, LOC103866231, LOC103859939, LOC103840576,
LOC103855949, LOC103847844, LOC103845927, LOC103841967, LOC103855027, LOC103850125, LOC103854023, LOC103845395, LOC103872042, LOC103856315, LOC103855312, LOC103873217, LOC103840064, LOC103864185, LOC103843416, LOC103862021, LOC103874676, LOC103829818, LOC103870307, LOC103863663, LOC103874185, LOC103829871, LOC103862165, LOC103838030, LOC103840750,
LOC103858903, LOC103860424, LOC103863167, LOC103841133, LOC103862838, LOC103847090, LOC103840394, LOC103859617, LOC103830120, LOC103872973, LOC103832528, LOC103850045, LOC103830814, LOC103840112, LOC103870316, LOC103848735, LOC103846606, LOC103832685, LOC103854283, LOC103835854, LOC103838107, LOC103871727, LOC103858658, LOC103853069, LOC103862290,
LOC103833598, LOC103860530, LOC103847107, LOC103852062, LOC103850442, LOC103866230, LOC103855464, LOC103843317, LOC103833351, LOC103846622, LOC103848465, LOC103863312, LOC103841408, LOC103867498, LOC103829161, LOC103859774, LOC103848856, LOC103861787, LOC103865122, LOC103851376, LOC103864117, LOC103857888, LOC103869222, LOC103838693, LOC103871493,
LOC103830437, LOC103841679, LOC103843785, LOC103836364, LOC103845517, LOC103833121, LOC103844049, LOC103859295, LOC103850316, LOC103840632, LOC103860260, LOC103853008, LOC103864258, LOC103865219, LOC103858741, LOC103829784, LOC103873829, LOC103843010, LOC103856479, LOC103832871, LOC103838331, LOC103832358, LOC103866989, LOC103864602, LOC103829800,
LOC103856616, LOC103860566, LOC103838666, LOC103829244, LOC103874009, LOC103841937, LOC103840430, LOC103871040, LOC103860643, LOC103835916, LOC103861834, LOC103860575, LOC103861016, LOC103856943, LOC103865860, LOC103841264, LOC103843697, LOC103874354, LOC103841767, LOC103829505, LOC103843049, LOC103866845, LOC103841868, LOC103861647, LOC103858563,
LOC103856576, LOC103830954, LOC103849397, LOC103857656, LOC103854012, LOC103858773, LOC103846736, LOC103858751, LOC103842377, LOC103836932, LOC103853930, LOC103868642, LOC103859970, LOC103871702, LOC103862645, LOC103871781, LOC103831895, LOC103834793, LOC103860368, LOC103872319, LOC103857952, LOC103835283, LOC103853941, LOC103842863, LOC103874775,
LOC103829377, LOC103840613, TRNAP-CGG, LOC103859877, LOC103875362, LOC103832575, LOC103849568, LOC103860828, LOC103829145, LOC103834456, LOC103837095, LOC103862449, LOC103845660, LOC103852010, LOC103867950, LOC103835663, LOC103859708, LOC103856977, LOC103831740, LOC103843962, LOC103873685, LOC103848475, LOC103840303, LOC103852025, LOC103866138,
LOC103868734, LOC103836021, LOC103849759, LOC103832134, LOC103860750, LOC103866278, LOC103846605, LOC103837219, LOC103829583, LOC103860862, LOC103861297, LOC103841163, LOC103855644, LOC103845308, LOC103856137, LOC103843701, LOC103841704, LOC103851530, LOC103844024, LOC103858720, LOC103857897, LOC103845659, LOC103828839, LOC103869010, LOC103860131,
LOC103846471, LOC103858887, LOC103843726, LOC103842351, LOC103856052, LOC103859033, LOC103834502, LOC103827767, LOC103847389, LOC103870661, LOC103866627, LOC103863523, LOC103829962, LOC103840712, LOC103842838, LOC103841169, LOC103840842, LOC103830823, LOC103845977, LOC103869153, LOC103833551, LOC103861314, LOC103858018, LOC103859549, LOC103845940,
LOC103853494, LOC103846927, LOC103839960, LOC103856909, LOC103866742, LOC103858860, LOC103867886, LOC103873492, LOC103848328, LOC103839358, LOC103838578, LOC103860391, LOC103837613, LOC103844112, LOC103868427, LOC103860909, LOC103845297, LOC103854368, LOC103837383, LOC103866066, LOC103857121, LOC103837864, LOC103861434, LOC103874199, LOC103861739,
LOC103868354, LOC103847213, LOC103829579, LOC103841605, LOC103843556, LOC103860996, LOC103834023, LOC103850455, LOC103847061, LOC103868064, LOC103844669, LOC103837292, LOC103830863
